A KEGG organism pathway
Organism: Gloeophyllum trabeum (Eukaryotes > Fungi > Basidiomycetes > Agaricomycetes)
Genes are placed on KEGG's reference pathway by orthology. The organism may not use every step.

Genes:
- GLOTRDRAFT_39841: WD40 repeat-like protein [K10415]
- GLOTRDRAFT_113948: hypothetical protein [K10416]
- GLOTRDRAFT_39720: dynein light chain protein, type 1 [K10418]
- GLOTRDRAFT_45417: hypothetical protein [K10419]
- GLOTRDRAFT_134821: hypothetical protein [K04648]
- GLOTRDRAFT_112556: hypothetical protein [K10426]
- GLOTRDRAFT_61045: dynactin, subunit p25 [K10427]
- GLOTRDRAFT_140478: trimeric LpxA-like protein [K10428]
- GLOTRDRAFT_124556: hypothetical protein [K16575]
- GLOTRDRAFT_117491: actin-domain-containing protein [K16576]
- GLOTRDRAFT_112526: F-actin capping protein, alpha subunit [K10364]
- GLOTRDRAFT_46847: F-actin capping protein, beta subunit [K10365]
- GLOTRDRAFT_103101: hypothetical protein [K07374]
- GLOTRDRAFT_54671: tubulin alpha [K07374]
- GLOTRDRAFT_62440: beta-tubulin [K07375]
- GLOTRDRAFT_79348: beta-tubulin 1 tubb1 [K07375]
- GLOTRDRAFT_114706: gamma tubulin [K10389]
- GLOTRDRAFT_55950: kinesin-like protein [K10392]
- GLOTRDRAFT_114613: kinesin-domain-containing protein [K10398]
- GLOTRDRAFT_113524: kinesin-domain-containing protein [K10402]
- GLOTRDRAFT_118046: kinesin-domain-containing protein [K11498]
- GLOTRDRAFT_70752: kinesin-domain-containing protein [K10401]
- GLOTRDRAFT_80210: kinesin-domain-containing protein [K10403]
- GLOTRDRAFT_76700: P-loop containing nucleoside triphosphate hydrolase protein [K10393]
- GLOTRDRAFT_75556: kinesin-domain-containing protein [K10405; EC 5.6.1.4]
- GLOTRDRAFT_113082: myosin-1 [K10356]
- GLOTRDRAFT_72957: hypothetical protein [K10357]
- GLOTRDRAFT_65728: hypothetical protein [K10352]
- GLOTRDRAFT_52470: EF-hand [K12757]
- GLOTRDRAFT_114353: actin 1 [K10355]
- GLOTRDRAFT_126057: actin 1 [K10355]
- GLOTRDRAFT_75010: actin filament-coating protein tropomyosin [K17945]

Name of this pathway: Motor proteins - Gloeophyllum trabeum
KEGG pathway gtr04814
Class: Cellular Processes > Cell motility
